Organism: Zostera marina
Source: MapMan bin assignment (PLAZA 5.0)

De novo biosynthesis (10):
Zosma01g08200, Zosma01g21810, Zosma03g29550, Zosma05g02110, Zosma05g06400, Zosma05g21190, Zosma05g25100, Zosma05g30450, Zosma06g18800, Zosma07g03070

Salvage pathway (5):
Zosma07g02310, Zosma05g08090, Zosma04g15390, Zosma03g08020, Zosma04g22130

Phosphotransfers (4):
Zosma04g23720 Zosma01g00110 Zosma04g10790 Zosma06g23640

Catabolism (9):
Zosma03g35820, Zosma01g03270, Zosma01g17640, Zosma06g04130, Zosma03g03080, Zosma05g05970, Zosma05g24430, Zosma02g18440, Zosma03g19250

MapMan bin: Nucleotide metabolism > pyrimidines
Identifier: 6.2
Parent bin: Nucleotide metabolism
Child terms with annotated genes: Nucleotide metabolism > pyrimidines > de novo biosynthesis (10); Nucleotide metabolism > pyrimidines > salvage pathway (5); Nucleotide metabolism > pyrimidines > phosphotransfers (4); Nucleotide metabolism > pyrimidines > catabolism (9)
